UMP biosynthesis via de novo pathway in Veillonella tobetsuensis

Class: Pyrimidine metabolism. Proteins placed by automatic annotation (unreviewed entries).

Sub-pathway: (S)-dihydroorotate from bicarbonate
Step 1 of 3: carbamoyl-phosphate synthase (glutamine-hydrolyzing) (EC 6.3.5.5); glutaminase (EC 3.5.1.2). Genes: carA (PAGU1579_04100, A0A480B5A0)
  hydrogencarbonate + L-glutamine + 2 ATP + H2O = carbamoyl phosphate + L-glutamate + 2 ADP + phosphate + 2 H(+) [RHEA:18633]
  L-glutamine + H2O = L-glutamate + NH4(+) [RHEA:15889]
Step 1 of 3: carbamoyl-phosphate synthase (glutamine-hydrolyzing) (EC 6.3.5.5); carbamoyl-phosphate synthase (ammonia) (EC 6.3.4.16). Genes: carB (PAGU1579_04090, A0A480B5X0)
  hydrogencarbonate + L-glutamine + 2 ATP + H2O = carbamoyl phosphate + L-glutamate + 2 ADP + phosphate + 2 H(+) [RHEA:18633]
  hydrogencarbonate + NH4(+) + 2 ATP = carbamoyl phosphate + 2 ADP + phosphate + 2 H(+) [RHEA:18029]
Step 2 of 3: aspartate carbamoyltransferase (EC 2.1.3.2). Genes: pyrB (PAGU1579_04120, A0A2S7ZRK7)
  carbamoyl phosphate + L-aspartate = N-carbamoyl-L-aspartate + phosphate + H(+) [RHEA:20013]
Step 3 of 3: dihydroorotase (EC 3.5.2.3). Genes: pyrC (PAGU1579_04110, A0A2S7ZRS8)
  (S)-dihydroorotate + H2O = N-carbamoyl-L-aspartate + H(+) [RHEA:24296]

Sub-pathway: UMP from orotate
Step 1 of 2: orotate phosphoribosyltransferase (EC 2.4.2.10). Genes: pyrE (PAGU1579_03650, A0A480B5K1)
  orotidine 5'-phosphate + diphosphate = orotate + 5-phospho-alpha-D-ribose 1-diphosphate [RHEA:10380]
Step 2 of 2: orotidine-5'-phosphate decarboxylase (EC 4.1.1.23). Genes: pyrF (PAGU1579_03660, A0A480B8U9)
  orotidine 5'-phosphate + H(+) = UMP + CO2 [RHEA:11596]

Not placed at a step:
Member. Genes: pyrD (PAGU1579_04070, A0A2S7ZRK8)
  (S)-dihydroorotate + A = orotate + AH2 [RHEA:18073]
Other members. Genes: pyrK (PAGU1579_04080, A0A2S7ZRX4)
